Pathway: Arginine biosynthesis - Anastrepha ludens (Mexican fruit fly)
KEGG pathway alud00220
Organism: Anastrepha ludens (Mexican fruit fly) (Eukaryotes > Animals > Insects > Diptera)
Genes are placed on KEGG's reference pathway by orthology. The organism may not use every step.
Class: Metabolism > Amino acid metabolism

[Ornithine-ammonia cycle (module M00978, partly present)]
1) Ammonia => L-Glutamine. ATP + L-Glutamate + Ammonia <=> ADP + Orthophosphate + L-Glutamine (R00253, EC 6.3.1.2). Catalysed by glutamine synthetase: 128856995, 128856996, Gs1 (128863353).
2) L-Glutamine => Carbamoyl phosphate. 2 ATP + L-Glutamine + HCO3- + H2O <=> 2 ADP + Orthophosphate + L-Glutamate + Carbamoyl phosphate (R00575, EC 6.3.5.5). Catalysed by carbamoyl-phosphate synthase / aspartate carbamoyltransferase / dihydroorotase: rudimentary (128857847).
3) Carbamoyl phosphate => L-Citrulline. Reaction R01398. No gene is listed for this step.
4) L-Citrulline => N-(L-Arginino)succinate. ATP + L-Citrulline + L-Aspartate <=> AMP + Diphosphate + N-(L-Arginino)succinate (R01954, EC 6.3.4.5). Catalysed by argininosuccinate synthase: Ass (128856735).
5) N-(L-Arginino)succinate => L-Arginine. N-(L-Arginino)succinate <=> Fumarate + L-Arginine (R01086, EC 4.3.2.1). Catalysed by argininosuccinate lyase: Argl (128864365).
6) L-Arginine => CO2 + Ammonia. Reaction R13308. No gene is listed for this step.

[Further reactions]
  N-Acetylornithine => L-Ornithine. N-Acetylornithine + H2O <=> Acetate + L-Ornithine (R00669, EC 3.5.1.14). Catalysed by aminoacylase: 128857977, 128857978, 128857979.
  L-Arginine => L-Ornithine + Urea. L-Arginine + H2O <=> L-Ornithine + Urea (R00551, EC 3.5.3.1). Catalysed by arginase: arg (128859259).
  L-Glutamate <=> Ammonia. L-Glutamate + NAD+ + H2O <=> 2-Oxoglutarate + Ammonia + NADH + H+ (R00243, EC 1.4.1.3). Catalysed by glutamate dehydrogenase (NAD(P)+): bb8 (128855447), Gdh (128855572).
  L-Glutamate <=> Ammonia. L-Glutamate + NADP+ + H2O <=> 2-Oxoglutarate + Ammonia + NADPH + H+ (R00248, EC 1.4.1.3). Catalysed by glutamate dehydrogenase (NAD(P)+): bb8, Gdh.
  L-Arginine <=> L-Citrulline. 2 L-Arginine + 4 Oxygen + 3 NADPH + 3 H+ <=> 2 Nitric oxide + 2 L-Citrulline + 3 NADP+ + 4 H2O (R00557, EC 1.14.13.39). Catalysed by nitric-oxide synthase, brain: 128863732, 128865338.
  L-Glutamine => Ammonia. L-Glutamine + H2O <=> L-Glutamate + Ammonia (R00256, EC 3.5.1.2, 6.3.5.5). Catalysed by glutaminase: GLS (128868750); carbamoyl-phosphate synthase / aspartate carbamoyltransferase / dihydroorotase: rudimentary.
  2-Oxoglutarate => L-Glutamate. L-Alanine + 2-Oxoglutarate <=> Pyruvate + L-Glutamate (R00258, EC 2.6.1.2). Catalysed by alanine transaminase: 128857955.
  2-Oxoglutarate => L-Glutamate. L-Aspartate + 2-Oxoglutarate <=> Oxaloacetate + L-Glutamate (R00355, EC 2.6.1.1). Catalysed by aspartate aminotransferase, cytoplasmic: Got1 (128862508); aspartate aminotransferase, mitochondrial: 128865364, 128865365.
